Pathway: Virion - Herpesvirus - Myotis myotis (greater mouse-eared bat)
KEGG pathway mmyo03266
Organism: Myotis myotis (greater mouse-eared bat) (Eukaryotes > Animals > Mammals > Chiroptera)
The steps and any description are KEGG's general ones. This genome's genes are matched to them by orthology.
Class: Genetic Information Processing > Information processing in viruses

Genes
- IDE (118669958): insulin-degrading enzyme isoform X1 [K01408; EC 3.4.24.56]
- TNFRSF14 (118655594): LOW QUALITY PROTEIN: tumor necrosis factor receptor superfamily member 14 [K05152]
- NECTIN1 (118657359): nectin-1 [K06081]
- ITGA5 (118650963): integrin alpha-5 isoform X1 [K06484]
- ITGB3 (118671715): integrin beta-3 isoform X1 [K06493]
- NECTIN2 (118674230): nectin-2 isoform X1 [K06531]
- IGF2R (118660665): cation-independent mannose-6-phosphate receptor isoform X1 [K06564]
- 118656877: paired immunoglobulin-like type 2 receptor alpha isoform X1 [K15411]
- 118656894: paired immunoglobulin-like type 2 receptor beta isoform X1 [K15411]
